Organism: Oryza sativa Japonica Group
Source: MapMan bin assignment (MapMan store resource 541)

MATE family (55):
- LOC4334854 (protein DETOXIFICATION 56)
- LOC4351384 (protein DETOXIFICATION 21)
- LOC4331884 (protein DETOXIFICATION 27)
- LOC107276046 (protein DETOXIFICATION 16)
- LOC4347624 (protein DETOXIFICATION 49)
- LOC4348368 (protein DETOXIFICATION 16)
- LOC4324490 (protein DETOXIFICATION 12)
- LOC4346253 (protein DETOXIFICATION 33)
- LOC4331178 (protein DETOXIFICATION 35)
- LOC_Os12g03230
- LOC4351269 (protein DETOXIFICATION 44, chloroplastic-like)
- LOC4328128 (protein DETOXIFICATION 46, chloroplastic)
- LOC107276262 (protein DETOXIFICATION 51)
- LOC4333287 (protein DETOXIFICATION 40)
- LOC4342209 (protein DETOXIFICATION 18)
- LOC4345846 (protein DETOXIFICATION 27)
- LOC4343383 (protein DETOXIFICATION 40)
- LOC4341093 (protein DETOXIFICATION 16)
- LOC4335602 (protein DETOXIFICATION 16)
- LOC4332069 (protein DETOXIFICATION 42)
- LOC4352793 (protein DETOXIFICATION 41)
- LOC4343318 (protein DETOXIFICATION 19)
- LOC4324144 (protein DETOXIFICATION 12)
- LOC9271191 (protein DETOXIFICATION 16)
- LOC4347774 (protein DETOXIFICATION 45, chloroplastic)
- LOC4342011 (protein DETOXIFICATION 16)
- LOC4346338 (protein DETOXIFICATION 34)
- LOC4341095 (protein DETOXIFICATION 16)
- LOC4333288 (protein DETOXIFICATION 40)
- LOC4347324 (protein DETOXIFICATION 27)
- LOC4341096 (protein DETOXIFICATION 16)
- LOC_Os05g33910
- LOC_Os11g03500
- LOC4333291 (protein DETOXIFICATION 40)
- LOC9270049 (protein DETOXIFICATION 48)
- LOC4334722 (protein DETOXIFICATION 54)
- LOC9271721 (protein DETOXIFICATION 49)
- LOC4348245 (protein DETOXIFICATION 29)
- LOC107276484 (protein DETOXIFICATION 55)
- LOC9270974 (protein DETOXIFICATION 16)
- LOC9269996 (protein DETOXIFICATION 14)
- LOC4333289 (protein DETOXIFICATION 40)
- LOC4348369 (protein DETOXIFICATION 16)
- LOC9271665 (protein DETOXIFICATION 45, chloroplastic)
- LOC107275911 (protein DETOXIFICATION 42)
- LOC4333501 (protein DETOXIFICATION 29)
- LOC4348274 (protein DETOXIFICATION 42)
- LOC4351382 (protein DETOXIFICATION 21)
- LOC4349644 (protein DETOXIFICATION 21)
- LOC_Os12g06050
- LOC_Os10g37920
- LOC4336717 (protein DETOXIFICATION 49)
- LOC4325491 (protein DETOXIFICATION 33)
- LOC4330303 (protein DETOXIFICATION 49)
- LOC4349662 (protein DETOXIFICATION 21)

Lipid-linked oligosaccharide transporter (1):
LOC4343254

MapMan bin: Solute transport > carrier-mediated transport > MOP superfamily
Identifier: 24.2.4
Parent bin: Solute transport > carrier-mediated transport
Child terms with annotated genes: Solute transport > carrier-mediated transport > MOP superfamily > MATE family (55); Solute transport > carrier-mediated transport > MOP superfamily > lipid-linked oligosaccharide transporter (RFT) (1)
